Thiamine metabolism - Macaca fascicularis (crab-eating macaque)
KEGG pathway mcf00730
Organism: Macaca fascicularis (crab-eating macaque) (Eukaryotes > Animals > Mammals > Primates)
Genes are placed on KEGG's reference pathway by orthology. The organism may not use every step.
Class: Metabolism > Metabolism of cofactors and vitamins

## Reactions
- Thiamin monophosphate => Thiamine. Thiamin monophosphate + H2O <=> Thiamine + Orthophosphate (R02135, EC 3.1.3.1, 3.1.3.2). Catalysed by alkaline phosphatase: ALPL (101926551), ALPP (102133045), ALPI (102137375), 102139127; low molecular weight phosphotyrosine protein phosphatase: 102125220, ACP1 (102139022).
- Thiamine => Thiamin diphosphate. ATP + Thiamine <=> AMP + Thiamin diphosphate (R00619, EC 2.7.6.2). Catalysed by thiamine pyrophosphokinase: TPK1 (102138853).
- Thiamin diphosphate => Thiamin monophosphate. Thiamin diphosphate + H2O <=> Thiamin monophosphate + Orthophosphate (R00615, EC 3.6.1.15). Catalysed by nucleoside-triphosphatase: NTPCR (102132556).
- Thiamin triphosphate => Thiamin diphosphate. Thiamin triphosphate + H2O <=> Thiamin diphosphate + Orthophosphate (R00618, EC 3.6.1.28). Catalysed by thiamine-triphosphatase: THTPA (102122817).
- Thiamin diphosphate => Thiamin triphosphate. Thiamin diphosphate + ADP <=> Thiamin triphosphate + AMP (R11319, EC 2.7.4.3). Catalysed by adenylate kinase: AK7 (101866473), AK8 (101867160), AK1 (101867187), AK2 (101926321), AK5 (102120165), AK4 (102121045), 102126279.
- [Enzyme]-cysteine + L-Cysteine => [Enzyme]-S-sulfanylcysteine. [Enzyme]-cysteine + L-Cysteine <=> [Enzyme]-S-sulfanylcysteine + L-Alanine (R07460, EC 2.8.1.7). Catalysed by cysteine desulfurase: NFS1 (102121342).
